Carbohydrate-active enzymes of one genome, by CAZy family (locus or protein name [GenBank protein]).
Glycoside Hydrolases (GH) in 1 proteins; GlycosylTransferases (GT) in 2 proteins; Auxiliary Activitys (AA) in 2 proteins; Carbohydrate-Binding Modules (CBM) in 3 proteins

GH18
  chitinase [ABM45733.1]
GT1
  Egt [AAP79109.1]
GT8
  p13 [ABM45766.1]
AA10
  gp37 (fragment) [AAP79107.1]
  gp37 [ABM45735.1]
CBM14
  ORF [ABM45778.1]
  vp91 [ABM45789.1]
  Sf138 [ABM45848.1]

This is Spodoptera frugiperda multiple nucleopolyhedrovirus 3AP2.